Organism: Oryza sativa Kitaake
Source: MapMan bin assignment (PLAZA 5.0)

Genes assigned to this bin (1):
- OsKitaake07g139600

MapMan bin: Redox homeostasis > thiol-based redox regulation > thioredoxin activities > plastidial thioredoxin (CDSP32)
Identifier: 10.4.3.10
Parent bin: Redox homeostasis > thiol-based redox regulation > thioredoxin activities
